One subsystem of EMBL GEMs Nocardiopsis halotolerans DSM 44410, a genome-scale metabolic model of Nocardiopsis halotolerans DSM 44410: 10 reactions and 5 genes.
The model file names no subsystems; reactions are grouped by the subsystem or pathway that their identifiers have in BiGG, VMH, KEGG or MetaCyc, so a group may be only a fragment of its pathway.

1. FASm220
   3 H+ + (S)-Methylmalonyl-CoA + 2 NADPH + Arachidic acid → CO2 + CoA + H2O + 2 NADP+ + Methyl behenic acid  (cytosol)
   Genes: WP_017570020.1

2. FASm240
   3 H+ + (S)-Methylmalonyl-CoA + 2 NADPH + Methyl behenic acid → CO2 + CoA + H2O + 2 NADP+ + Dimethyl lignoceric acid  (cytosol)
   Genes: WP_017570020.1

3. FASm260
   3 H+ + (S)-Methylmalonyl-CoA + 2 NADPH + Dimethyl lignoceric acid → CO2 + CoA + H2O + 2 NADP+ + Tri-methyl hexacosanoate  (cytosol)
   Genes: WP_017570020.1

4. FASm280
   3 H+ + (S)-Methylmalonyl-CoA + 2 NADPH + Tri-methyl hexacosanoate → CO2 + CoA + H2O + 2 NADP+ + Tetra-methyl octacosanoate  (cytosol)
   Genes: WP_017570020.1

5. PDIMAS
   2 H+ + 2 Tetra-methyl octacosanoate + Phthiocerol A → 2 H2O + Phthiocerol dimycocerosate A (Mtb)  (cytosol)

6. ARACHTA
   Acyl carrier protein + Arachidyl coenzyme A ⇌ CoA + Eicosanoyl-ACP (n-C20:0)  (cytosol)

7. PREPTHS
   14 H+ + 2 Malonyl-CoA + 2 (S)-Methylmalonyl-CoA + 10 NADPH + Eicosanoyl-ACP (n-C20:0) → 2 CO2 + 4 CoA + 5 H2O + 10 NADP+ + Phthiocerol precursor bound ACP  (cytosol)
   Genes: WP_017570020.1 and WP_017572148.1 and WP_020480240.1 and WP_083922182.1

8. PREPHACPH
   H2O + Phthiocerol precursor bound ACP → Acyl carrier protein + H+ + Phthiocerol precursor  (cytosol)
   Genes: WP_017572827.1

9. PHTHDLS
   H+ + Phthiocerol precursor → CO2 + Phthiodolone  (cytosol)

10. PHTHS
   S-Adenosyl-L-methionine + NADPH + Phthiodolone → S-Adenosyl-L-homocysteine + NADP+ + Phthiocerol A  (cytosol)

Subsystem: Membrane Metabolism